Pathway: Ascorbate and aldarate metabolism - Halothiobacillus diazotrophicus
KEGG pathway haz00053
Organism: Halothiobacillus diazotrophicus (Prokaryotes > Bacteria > other Gammaproteobacteria > Halothiobacillus)
Genes are placed on KEGG's reference pathway by orthology. The organism may not use every step.
Class: Metabolism > Carbohydrate metabolism

UDP-GlcA/GalA biosynthesis, UDP-Glc => UDP-GlcA => UDP-GalA (module M00999, complete in this genome):
(1) UDP-glucose => UDP-glucuronate. UDP-glucose + H2O + 2 NAD+ <=> UDP-glucuronate + 2 NADH + 2 H+ (R00286, EC 1.1.1.22). Catalysed by UDPglucose 6-dehydrogenase: A9404_05845.
(2) UDP-glucuronate <=> UDP-D-galacturonate (R01385, EC 5.1.3.6). Catalysed by UDP-glucuronate 4-epimerase: A9404_02000.

Further reactions:
- D-Glucuronate <=> L-Gulonate. L-Gulonate + NADP+ <=> D-Glucuronate + NADPH + H+ (R01481, EC 1.1.1.2). Catalysed by alcohol dehydrogenase (NADP+): A9404_01395.

Modules complete in this genome:
- UDP-GlcA/GalA biosynthesis, UDP-Glc => UDP-GlcA => UDP-GalA (M00999)
